Pathway: Sphingolipid metabolism - Brachyspira pilosicoli WesB
KEGG pathway bpw00600
Organism: Brachyspira pilosicoli WesB (Prokaryotes > Bacteria > Spirochaetota > Brachyspira)
Projected from a reference pathway through KEGG orthologs, so not all of it need apply to this organism.
Class: Metabolism > Lipid metabolism

Reactions:
* Digalactosylceramide => Galactosylceramide. Digalactosylceramide + H2O <=> Galactosylceramide + D-Galactose (R04019, EC 3.2.1.22). Catalysed by alpha-galactosidase: WESB_1069.
* Lactosylceramide => Glucosylceramide. Lactosylceramide + H2O <=> Glucosylceramide + D-Galactose (R03355, EC 3.2.1.23). Catalysed by beta-galactosidase: lacZ (WESB_1129).
* GM4 => Galactosylceramide. Galactosylceramide + N-Acetylneuraminate <=> GM4 + H2O (R04018, EC 3.2.1.18). Catalysed by sialidase-1: WESB_2245, WESB_0922.
* alpha-D-Galactosyl-(1->4)-beta-D-galactosyl-(1->4)-beta-D-glucosyl-(1<->1)-ceramide => Lactosylceramide. alpha-D-Galactosyl-(1->4)-beta-D-galactosyl-(1->4)-beta-D-glucosyl-(1<->1)-ceramide + H2O <=> D-Galactose + Lactosylceramide (R03618, EC 3.2.1.22). Catalysed by alpha-galactosidase: WESB_1069.
* GM3 => Lactosylceramide. Lactosylceramide + N-Acetylneuraminate <=> GM3 + H2O (R03491, EC 3.2.1.18). Catalysed by sialidase-1: WESB_2245, WESB_0922.
